L-serine biosynthesis in Martelella alba

Class: Amino-acid biosynthesis. Proteins placed by automatic annotation (unreviewed entries).

Sub-pathway: L-serine from 3-phospho-D-glycerate
Step 1 of 3: phosphoglycerate dehydrogenase (EC 1.1.1.95). Genes: FJU08_18805 (A0A506U158)
  (2R)-3-phosphoglycerate + NAD(+) = 3-phosphooxypyruvate + NADH + H(+) [RHEA:12641]
Step 2 of 3: phosphoserine transaminase (EC 2.6.1.52). Genes: FJU08_18810 (A0A506U151)
  O-phospho-L-serine + 2-oxoglutarate = 3-phosphooxypyruvate + L-glutamate [RHEA:14329]
  4-(phosphooxy)-L-threonine + 2-oxoglutarate = (R)-3-hydroxy-2-oxo-4-phosphooxybutanoate + L-glutamate [RHEA:16573]
Step 3 of 3: phosphoserine phosphatase (EC 3.1.3.3). Genes: serB (FJU08_00945, A0A506UIJ6)
  O-phospho-D-serine + H2O = D-serine + phosphate [RHEA:24873]
  O-phospho-L-serine + H2O = L-serine + phosphate [RHEA:21208]
